Purine salvage in Candidatus Hepatoplasma crinochetorum Av

Genome GCF_000582535.1 (Mycoplasmota); 2 of 5 orthologous groups present.

- DeoD, Purine-nucleoside phosphorylase (COG0813; EC 2.4.2.1): X271_RS00155 (WP_025208452.1, 239 aa)
- HptA, Hypoxanthine-guanine phosphoribosyltransferase (COG0634; EC 2.4.2.8): X271_RS00070 (WP_025208434.1, 183 aa)
Not found in this genome: XapA (COG0005), Apt (COG0503), Hpt1 (COG2236)
